Ubiquinone biosynthesis in Vibrio mytili

Class: Cofactor biosynthesis. Proteins placed by automatic annotation (unreviewed entries).

Member: chorismate lyase (EC 4.1.3.40). Genes: ubiC (SU60_09305, A0A0C3DIE1)
  chorismate = 4-hydroxybenzoate + pyruvate [RHEA:16505]
Member: 2-methoxy-6-polyprenyl-1,4-benzoquinol methylase (EC 2.1.1.201); demethylmenaquinone methyltransferase (EC 2.1.1.163). Genes: ubiE (SU60_12175, A0A0C3DH28)
  a 2-methoxy-6-(all-trans-polyprenyl)benzene-1,4-diol + S-adenosyl-L-methionine = a 5-methoxy-2-methyl-3-(all-trans-polyprenyl)benzene-1,4-diol + S-adenosyl-L-homocysteine + H(+) [RHEA:28286]
  a 2-demethylmenaquinol + S-adenosyl-L-methionine = a menaquinol + S-adenosyl-L-homocysteine + H(+) [RHEA:42640]
Member: 3-demethylubiquinol 3-O-methyltransferase (EC 2.1.1.64); 2-polyprenyl-6-hydroxyphenol methylase (EC 2.1.1.222). Genes: ubiG (SU60_10515, A0A0C3I9A2)
  a 3-demethylubiquinol + S-adenosyl-L-methionine = a ubiquinol + S-adenosyl-L-homocysteine + H(+) [RHEA:44380]
  a 3-(all-trans-polyprenyl)benzene-1,2-diol + S-adenosyl-L-methionine = a 2-methoxy-6-(all-trans-polyprenyl)phenol + S-adenosyl-L-homocysteine + H(+) [RHEA:31411]
Other members. Genes: ubiV (SU60_14555, A0A0C3DG18), ubiK (SU60_14190, A0A0C3DG32), ubiF (SU60_10025, A0A0C3DI89), ubiT (SU60_14540, A0A0C3E7F6), SU60_00470 (A0A0C3EDW7), ubiB (SU60_12185, A0A0C3HR94), ubiU (SU60_14550, A0A0C3I5I9), ubiJ (SU60_12180, A0A0C3I6L5), SU60_00465 (A0A0C3IE68)
